Organism: Aeromicrobium fastidiosum. Proteins placed by automatic annotation (unreviewed entries).

Sub-pathway: (R)-pantoate from 3-methyl-2-oxobutanoate
Step 1 of 2: 3-methyl-2-oxobutanoate hydroxymethyltransferase (EC 2.1.2.11). Genes: panB (ESP62_009545, A0A641AQA4)
  (6R)-5,10-methylene-5,6,7,8-tetrahydrofolate + 3-methyl-2-oxobutanoate + H2O = 2-dehydropantoate + (6S)-5,6,7,8-tetrahydrofolate [RHEA:11824]

Sub-pathway: beta-alanine from L-aspartate
Step 1 of 1: aspartate 1-decarboxylase (EC 4.1.1.11). Genes: panD (ESP62_001700, A0A641ASA4)
  L-aspartate + H(+) = beta-alanine + CO2 [RHEA:19497]

Sub-pathway: (R)-pantothenate from (R)-pantoate and beta-alanine
Step 1 of 1: pantoate--beta-alanine ligase (AMP-forming) (EC 6.3.2.1). Genes: panC (ESP62_001705, A0A641AQJ5)
  (R)-pantoate + beta-alanine + ATP = (R)-pantothenate + AMP + diphosphate + H(+) [RHEA:10912]

Pathway: (R)-pantothenate biosynthesis (cofactor biosynthesis) in Aeromicrobium fastidiosum.
